MapMan bin: Cytoskeleton organisation > actin and tubulin folding > post-CCT Tubulin folding pathway > TFC tubulin folding cofactors > cofactor (TFC-C)
Species: Capsicum annuum
Database: MapMan bin assignment (PLAZA 5.0)
Identifier: 20.3.3.1.3
Parent bin: Cytoskeleton organisation > actin and tubulin folding > post-CCT Tubulin folding pathway > TFC tubulin folding cofactors

Genes assigned to this bin (1):
- CAN.G151.26
